AGORA2 Klebsiella pneumoniae CHS153: Inositol phosphate metabolism
Organism: Klebsiella pneumoniae CHS153
10 reactions and 11 genes.
Reactions are grouped by the subsystem they have in other AGORA2 strains.

1. Myo-Inositol 1-Phosphatase (MI1PP), EC 3.1.3.25
   Water + 1D-myo-inositol 1-phosphate(2-) -> myo-inositol + hydrogenphosphate  (cytoplasm)
   Genes: Klebsiella_pneumoniae_CHS153__.RAST.CDS.1293 or Klebsiella_pneumoniae_CHS153__.RAST.CDS.2426 or Klebsiella_pneumoniae_CHS153__.RAST.CDS.4022

2. inositol 2 dehydrogenase (INS2D), EC 1.1.1.18
   myo-inositol + Nicotinamide adenine dinucleotide -> 2-Inosose + proton + Nicotinamide adenine dinucleotide - reduced  (cytoplasm)
   Genes: Klebsiella_pneumoniae_CHS153__.RAST.CDS.1440 or Klebsiella_pneumoniae_CHS153__.RAST.CDS.1437

3. 2-Inosose dehydratase (2INSD), EC 4.2.1.44
   2-Inosose -> D-2,3-Diketo 4-deoxy-epi-inositol + Water  (cytoplasm)
   Genes: Klebsiella_pneumoniae_CHS153__.RAST.CDS.1441 or Klebsiella_pneumoniae_CHS153__.RAST.CDS.2663 or Klebsiella_pneumoniae_CHS153__.RAST.CDS.2711

4. D-2,3-Diketo 4-deoxy-epi-inositol dehydratase (DKDID), EC 3.7.1
   D-2,3-Diketo 4-deoxy-epi-inositol + Water -> 2-deoxy-5-keto-D-gluconic acid + proton  (cytoplasm)
   Genes: Klebsiella_pneumoniae_CHS153__.RAST.CDS.2660

5. 5-deoxy-glucuronate isomerase (EC 5.3.1.-) (5DGCLURI), EC 5.3.1.30
   5-Deoxy glucuronic acid <-> 2-deoxy-5-keto-D-gluconic acid  (cytoplasm)
   Genes: Klebsiella_pneumoniae_CHS153__.RAST.CDS.2656

6. 2-Deoxy-5-Keto-D-gluconate kinase (D5KGK), EC 2.7.1.92
   ATP + 2-deoxy-5-keto-D-gluconic acid -> ADP + 6-phosphonato-5-dehydro-2-deoxy-D-gluconate(3-) + proton  (cytoplasm)
   Genes: Klebsiella_pneumoniae_CHS153__.RAST.CDS.2658 and Klebsiella_pneumoniae_CHS153__.RAST.CDS.2656

7. 2-Deoxy-5-keto-D-gluconate 6-phosphate aldolase (D5KGPA), EC 4.1.2.29
   6-phosphonato-5-dehydro-2-deoxy-D-gluconate(3-) -> Dihydroxyacetone phosphate + 3-oxopropanoate  (cytoplasm)

8. D-2,3-Dikety 4-deoxy-epi-inisitol dehydratase (DKDID2), EC 3.7.1.22
   D-2,3-Diketo 4-deoxy-epi-inositol + Water -> 5-Deoxy glucuronic acid + proton  (cytoplasm)
   Genes: Klebsiella_pneumoniae_CHS153__.RAST.CDS.2660

9. Myo-Inositol 3-Phosphatase (MI3PP), EC 3.1.3.25
   Water + 1D-myo-inositol 3-phosphate(2-) -> myo-inositol + hydrogenphosphate  (cytoplasm)
   Genes: Klebsiella_pneumoniae_CHS153__.RAST.CDS.1293 or Klebsiella_pneumoniae_CHS153__.RAST.CDS.4022 or Klebsiella_pneumoniae_CHS153__.RAST.CDS.2426

10. Myo-Inositol 4-Phosphatase (MI4PP), EC 3.1.3.25
   Water + 1D-myo-inositol 4-phosphate(2-) -> myo-inositol + hydrogenphosphate  (cytoplasm)
   Genes: Klebsiella_pneumoniae_CHS153__.RAST.CDS.1293 or Klebsiella_pneumoniae_CHS153__.RAST.CDS.4022 or Klebsiella_pneumoniae_CHS153__.RAST.CDS.2426